A KEGG organism pathway
Organism: Pseudomonas bambusae (Prokaryotes > Bacteria > other Gammaproteobacteria > Pseudomonas)
Genes are placed on KEGG's reference pathway by orthology. The organism may not use every step.
Only part of this genome's gene assignments is listed here.

## Genes
  dnaK (AAEO81_26595): molecular chaperone DnaK [K04043]
  groL (AAEO81_06355): chaperonin GroEL [K04077; EC 5.6.1.7]

Name of this pathway: Integrated stress response (ISR) signaling pathway - Pseudomonas bambusae
KEGG pathway pbab04156
Class: Cellular Processes > Cell growth and death
